# Cellular respiration > oxidative phosphorylation > cytochrome c oxidase complex > core components > component COX6a

Organism: Chenopodium quinoa
Source: MapMan bin assignment (PLAZA 5.0)

Genes assigned to this bin (2):
- LOC110686160 (cytochrome c oxidase subunit 6a, mitochondrial-like)
- LOC110722407 (cytochrome c oxidase subunit 6a, mitochondrial-like)

Identifier: 2.4.5.1.6
Parent bin: Cellular respiration > oxidative phosphorylation > cytochrome c oxidase complex > core components
